Organism: Coffea canephora

Inferred computationally, by protein orthology, from the curated rice pathway; names of forms and residue numbers follow that pathway's proteins.

Steps, following the curated links (steps without a link are placed after those that make their inputs):

Reaction 1: Conversion of N-acetylglutamyl phosphate to N-acetyl-L-glutamate-5-semialdehyde
N-acetylglutamyl-phosphate + NADPH → N-acetyl-L-glutamate 5-semialdehyde + NADP+ + Pi
Compartment: plastid stroma
Enzyme or catalyst: GSCOC_T00018557001, N-acetyl-gamma-glutamyl-phosphate reductase (NADP+) activity (EC 1.2.1.38)
Where:
  N-acetylglutamyl-phosphate = N-acetyl-L-gamma-glutamyl phosphate
  N-acetyl-L-glutamate 5-semialdehyde = 2-acetamido-5-oxopentanoic acid
Next: step 2

Reaction 2: Conversion of L-Glu to N-acetyl-L-ornithine
L-Glu + N-acetyl-L-glutamate 5-semialdehyde → N-acetyl-L-ornithine + 2OG
Compartment: plastid stroma
Enzyme or catalyst: Homologues of acetylornithine transaminase, aspartate-semialdehyde dehydrogenase (NADP+) activity (EC 1.2.1.11)
Where:
  L-Glu = L-glutamate(1-)
  N-acetyl-L-ornithine = N(2)-acetyl-L-ornithine
  2OG = 2-oxoglutarate(2-)
  Homologues of acetylornithine transaminase = any of GSCOC_T00022219001, GSCOC_T00033009001, GSCOC_T00033029001
Next: step 3, step 4

Reaction 3: Synthesis of L-Ornithine catalyzed by acetyltransferase
N-acetyl-L-ornithine + L-Glu → L-Orn + NAcGlu
Compartment: plastid stroma
Enzyme or catalyst: GSCOC_T00023565001, L-glutamate N-acetyltransferase activity, acting on acetyl-L-ornithine as donor (EC 2.3.1.35)
Where:
  L-Orn = L-ornithinium(1+)
  NAcGlu = N-acetyl-L-glutamic acid
Next: step 5
Leads on, in another pathway, to: ornithine carbamoyltransferase; Ornithine carbamoyltransferase; ornithine carbamoyltransferase (L-ornithine to L-citrulline)

Reaction 4: Synthesis of L-Ornithine catalyzed by deacetylase
N-acetyl-L-ornithine + H2O → L-Orn + CH3COO-
Compartment: plastid stroma
Enzyme or catalyst: Homologues of Acetylornithine deacetylase, acetylornithine deacetylase activity (EC 3.5.1.16)
Where:
  CH3COO- = acetic acid
  Homologues of Acetylornithine deacetylase = any of GSCOC_T00037739001, GSCOC_T00012543001, GSCOC_T00033989001
Next: step 5
Leads on, in another pathway, to: ornithine carbamoyltransferase; ornithine carbamoyltransferase (L-ornithine to L-citrulline)

Reaction 5: Conversion of L-Ornithine to L-citrulline
L-Orn + CAP → L-Cit + Pi
Compartment: plastid stroma
Enzyme or catalyst: GSCOC_T00009382001, ornithine carbamoyltransferase activity (EC 2.1.3.3)
Where:
  CAP = carbamoyl phosphate
  L-Cit = L-citrulline zwitterion
Follows, from another pathway: arginase
Next: step 6

Reaction 6: Conversion of L-citrulline to L-argininosuccinate
L-Asp + L-Cit + ATP → N-(L-Arginino)succinate + PPi + adenosine 5'-monophosphate
Compartment: plastid stroma
Enzyme or catalyst: GSCOC_T00008935001, argininosuccinate synthase activity (EC 6.3.4.5)
Where:
  L-Asp = L-aspartate(1-)
  N-(L-Arginino)succinate = (N(omega)-L-arginino)succinate(1-)

Reaction 7: L-Glu converts to NAcGlu
L-Glu + Ac-CoA → NAcGlu + CoA-SH
Compartment: plastid stroma
Enzyme or catalyst: GSCOC_T00040054001, L-glutamate N-acetyltransferase activity, acting on acetyl-CoA as donor (EC 2.3.1.1)
Where:
  Ac-CoA = acetyl-CoA(4-)
  CoA-SH = coenzyme A(4-)

Genes (11): GSCOC_T00008935001, GSCOC_T00009382001, GSCOC_T00012543001, GSCOC_T00018557001, GSCOC_T00022219001, GSCOC_T00023565001, GSCOC_T00033009001, GSCOC_T00033029001, GSCOC_T00033989001, GSCOC_T00037739001, GSCOC_T00040054001

Name of the pathway: Arginine biosynthesis
Plant Reactome R-CCN-1119263; GO: obsolete L-arginine biosynthetic process via ornithine (GO:0042450)

Part of: Amino acid biosynthesis